L-methionine biosynthesis via salvage pathway in Streptomyces abyssalis

Class: Amino-acid biosynthesis. Proteins placed by automatic annotation (unreviewed entries).

Sub-pathway: L-methionine from S-methyl-5-thio-alpha-D-ribose 1-phosphate
Step 1 of 6: S-methyl-5-thioribose-1-phosphate isomerase (EC 5.3.1.23). Genes: mtnA (AN215_15065, A0A1E7JJ67)
  5-(methylsulfanyl)-alpha-D-ribose 1-phosphate = 5-(methylsulfanyl)-D-ribulose 1-phosphate [RHEA:19989]
